Lysine degradation in unclassified Clostridiales 5 (metagenomic species pangenome msp_0303)
Subsystem of Gut microbiome atlas model msp_0303, a genome-scale metabolic model of unclassified Clostridiales 5 (metagenomic species pangenome msp_0303). It holds 5 reactions.
The model file names no subsystems; reactions are grouped by the subsystem or pathway that their identifiers have in BiGG, VMH, KEGG or MetaCyc, so a group may be only a fragment of its pathway.

1. L-Lysine 2,3-aminomutase (rxn00321), EC 5.4.3.2
   L-Lysine ⇌ L-beta-Lysine  (cytosol)

2. L-Lysine carboxy-lyase (rxn00322), EC 4.1.1.18
   L-Lysine + H+ → CO2 + Cadaverine  (cytosol)

3. Butanoyl-CoA:acetoacetate CoA-transferase (rxn00994), EC 2.8.3.9
   Butyryl-CoA + Acetoacetate ⇌ Butyrate + Acetoacetyl-CoA  (cytosol)

4. glutarate-semialdehyde:NAD+ oxidoreductase (rxn01729), EC 1.2.1.20
   H2O + NAD + 5-Oxopentanoate → NADH + 2 H+ + Glutarate  (cytosol)

5. 5,10-Methylenetetrahydrofolate:glycine hydroxymethyltransferase (rxn02351), EC 2.1.2.1, 4.1.2.-
   Glycine + 4-Trimethylammoniobutanal ⇌ 3-Hydroxy-N6,N6,N6-trimethyl-L-lysine  (cytosol)